Root gravitropism

Organism: Arachis ipaensis
Source: Plant Reactome R-AIP-9928372; GO: gravitropism (GO:0009630)

Inferred computationally, by protein orthology, from the curated rice pathway; names of forms and residue numbers follow that pathway's proteins.

Parent pathway: Gravitropism under normal or artificial gravity environments
Contains the pathways:
- Starch biosynthesis
- Gravity sensing and statolith sedimentation
- Polar auxin transport
- Root angle formation: elongation and curvature response

Genes (sub-pathways included) (38): Araip.0J9BI, Araip.1UL19, Araip.2D5JR, Araip.37A6I, Araip.59R5M, Araip.68K5U, Araip.6ME1P, Araip.7YZ85, Araip.8J9ZU, Araip.AJZ7U, Araip.BH6DK, Araip.D7QWM, Araip.DDD6V, Araip.E514L, Araip.EDV8G, Araip.G1DUK, Araip.G4UQ7, Araip.GM90H, Araip.H7WTN, Araip.HQ9VR, Araip.HYG6U, Araip.IZZ7G, Araip.K2TUF, Araip.KM2FA, Araip.MIM63, Araip.N9ZCQ, Araip.NJG8K, Araip.Q8QU5, Araip.QJB99, Araip.T0LEM, Araip.T7YD7, Araip.U8SW2, Araip.V919Q, Araip.VH9A8, Araip.WW4BP, Araip.X5LQU, Araip.YBJ1A, Araip.ZM5V6
Oryza sativa Japonica Group genes: CPK13, CPK5, RBOHE, RBOHF